Heparin biosynthesis in Daphnia atkinsoni

Class: Glycan metabolism. Proteins placed by automatic annotation (unreviewed entries).

Member: heparosan-N-sulfate-glucuronate 5-epimerase (EC 5.1.3.17). Genes: EOG090X0272 (A0A4Y7LWY4)
  [heparosan-N-sulfate](n) = [heparan-N-sulfate](n) [RHEA:20197]
